A KEGG organism pathway
Organism: Streptomyces ferrugineus (Prokaryotes > Bacteria > Actinomycetota > Streptomyces)
The steps and any description are KEGG's general ones. This genome's genes are matched to them by orthology.
Only part of this genome's gene assignments is listed here.

Reaction sequence 1 (genes listed for only part of it)
1. GTP => 2,5-Diamino-6-(5-phospho-D-ribosylamino)pyrimidin-4(3H)-one. GTP + 4 H2O <=> Formate + 2,5-Diamino-6-(5-phospho-D-ribosylamino)pyrimidin-4(3H)-one + 2 Orthophosphate (R00425, EC 3.5.4.25). Catalysed by GTP cyclohydrolase II: IM697_02525, ribA (IM697_29440), IM697_34220; 3,4-dihydroxy 2-butanone 4-phosphate synthase / GTP cyclohydrolase II: IM697_15530.
2. 2,5-Diamino-6-(5-phospho-D-ribosylamino)pyrimidin-4(3H)-one => 5-Amino-6-(5'-phosphoribosylamino)uracil. Reaction R03459.
3. 5-Amino-6-(5'-phosphoribosylamino)uracil => 5-Amino-6-(5'-phospho-D-ribitylamino)uracil. Reaction R03458.
4. 5-Amino-6-(5'-phospho-D-ribitylamino)uracil => 5-Amino-6-(1-D-ribitylamino)uracil. 5-Amino-6-(5'-phospho-D-ribitylamino)uracil + H2O <=> 5-Amino-6-(1-D-ribitylamino)uracil + Orthophosphate (R07280, EC 3.1.3.104). Catalysed by FMN hydrolase / 5-amino-6-(5-phospho-D-ribitylamino)uracil phosphatase: IM697_10565.
5. New starting compound: D-Ribulose 5-phosphate => L-3,4-Dihydroxybutan-2-one 4-phosphate. D-Ribulose 5-phosphate <=> L-3,4-Dihydroxybutan-2-one 4-phosphate + Formate (R07281, EC 4.1.99.12). Catalysed by 3,4-dihydroxy 2-butanone 4-phosphate synthase / GTP cyclohydrolase II: IM697_15530.
6. 5-Amino-6-(1-D-ribitylamino)uracil + L-3,4-Dihydroxybutan-2-one 4-phosphate => 6,7-Dimethyl-8-(D-ribityl)lumazine. 5-Amino-6-(1-D-ribitylamino)uracil + L-3,4-Dihydroxybutan-2-one 4-phosphate <=> 6,7-Dimethyl-8-(D-ribityl)lumazine + 2 H2O + Orthophosphate (R04457, EC 2.5.1.78). Catalysed by 6,7-dimethyl-8-ribityllumazine synthase: IM697_15535.
7. 6,7-Dimethyl-8-(D-ribityl)lumazine => Riboflavin. 2 6,7-Dimethyl-8-(D-ribityl)lumazine <=> Riboflavin + 5-Amino-6-(1-D-ribitylamino)uracil (R00066, EC 2.5.1.9). Catalysed by riboflavin synthase: IM697_15520.
8. Riboflavin => FMN. ATP + Riboflavin <=> ADP + FMN (R00549, EC 2.7.1.26). Catalysed by riboflavin kinase / FMN adenylyltransferase: IM697_34745.
9. FMN => FAD. ATP + FMN <=> Diphosphate + FAD (R00161, EC 2.7.7.2). Catalysed by riboflavin kinase / FMN adenylyltransferase: IM697_34745.

Further reactions
* FMN => Riboflavin. FMN + H2O <=> Riboflavin + Orthophosphate (R00548, EC 3.1.3.102). Catalysed by FMN hydrolase / 5-amino-6-(5-phospho-D-ribitylamino)uracil phosphatase: IM697_10565.
* Dimethylallyl phosphate + Reduced FMN => Prenylated FMNH2. Dimethylallyl phosphate + Reduced FMN <=> Prenylated FMNH2 + Orthophosphate (R11225, EC 2.5.1.129). Catalysed by flavin prenyltransferase: IM697_41425.
* FMN => Reduced FMN. Reduced FMN + NADP+ <=> FMN + NADPH + H+ (R05706, EC 1.5.1.38). Catalysed by FMN reductase: IM697_01770, ssuE (IM697_36650), IM697_41650.

The pathway described above: Riboflavin metabolism - Streptomyces ferrugineus
KEGG pathway sfeu00740
Class: Metabolism > Metabolism of cofactors and vitamins
